RNA processing > pre-mRNA splicing > U2-type-intron-specific major spliceosome > U1 small nuclear ribonucleoprotein particle (snRNP) > accessory protein activities > pre-mRNA-processing protein (PRP40A/B)
Pisum sativum, MapMan bin assignment (PLAZA 5.0)

Identifier: 16.2.1.1.5.4
Parent bin: RNA processing > pre-mRNA splicing > U2-type-intron-specific major spliceosome > U1 small nuclear ribonucleoprotein particle (snRNP) > accessory protein activities

Genes assigned to this bin (5):
Psat0s2295g0120, Psat6g213120, Psat7g231280, Psat7g231400, Psat6g017360
